Organism: Gallus gallus
Source: TargetScanHuman 8.0
Method: default predictions from seed matches in 3' UTRs; a lower score predicts stronger repression; sites lie in this species' sequence aligned to the human 3' UTR, and genes are matched by the human symbol

Cumulative weighted context++ score -0.4 or lower (102):
- ACSL6 (acyl-CoA synthetase long-chain family member 6)
- ACVR1C (activin A receptor type 1C)
- ADRB1 (adrenoceptor beta 1)
- AGO4 (argonaute 4, RISC catalytic component)
- AKAP6 (A-kinase anchoring protein 6)
- ARID3B (AT-rich interaction domain 3B)
- BACH1 (BTB domain and CNC homolog 1)
- BCAT1 (branched chain amino acid transaminase 1)
- BEGAIN (brain enriched guanylate kinase associated)
- BMP5 (bone morphogenetic protein 5)
- BZW1 (basic leucine zipper and W2 domains 1)
- CCNJ (cyclin J)
- CCSAP (centriole, cilia and spindle associated protein)
- CDC34 (cell division cycle 34, ubiqiutin conjugating enzyme)
- CDK8 (cyclin dependent kinase 8)
- CDV3 (CDV3 homolog)
- COL1A2 (collagen type I alpha 2 chain)
- COL4A2 (collagen type IV alpha 2 chain)
- COL4A6 (collagen type IV alpha 6 chain)
- CPEB1 (cytoplasmic polyadenylation element binding protein 1)
- CPEB2 (cytoplasmic polyadenylation element binding protein 2)
- CPEB3 (cytoplasmic polyadenylation element binding protein 3)
- CPEB4 (cytoplasmic polyadenylation element binding protein 4)
- DAPK1 (death-associated protein kinase 1)
- DDI2 (DNA damage inducible 1 homolog 2)
- DNAAF9 (dynein axonemal assembly factor 9)
- DUSP16 (dual specificity phosphatase 16)
- E2F5 (E2F transcription factor 5)
- EDN1 (endothelin 1)
- EIF4G2 (eukaryotic translation initiation factor 4 gamma 2)
- ELOVL4 (ELOVL fatty acid elongase 4)
- FAM222B (family with sequence similarity 222 member B)
- FIGN (fidgetin, microtubule severing factor)
- FNIP1 (folliculin interacting protein 1)
- FOXP2 (forkhead box P2)
- GNPTAB (N-acetylglucosamine-1-phosphate transferase alpha and beta subunits)
- GOLGA4 (golgin A4)
- GOLGA7 (golgin A7)
- GPR26 (G protein-coupled receptor 26)
- GREB1L (GREB1 like retinoic acid receptor coactivator)
- HMGA2 (high mobility group AT-hook 2)
- HOXB1 (homeobox B1)
- IGF1R (insulin like growth factor 1 receptor)
- IGF2BP1 (insulin like growth factor 2 mRNA binding protein 1)
- IGF2BP2 (insulin like growth factor 2 mRNA binding protein 2)
- IGF2BP3 (insulin like growth factor 2 mRNA binding protein 3)
- INTS6L (integrator complex subunit 6 like)
- KCNJ6 (potassium inwardly rectifying channel subfamily J member 6)
- KDM4B (lysine demethylase 4B)
- KPNA5 (karyopherin subunit alpha 5)
- LCOR (ligand dependent nuclear receptor corepressor)
- LIN28B (lin-28 homolog B)
- LRIG2 (leucine rich repeats and immunoglobulin like domains 2)
- LRIG3 (leucine rich repeats and immunoglobulin like domains 3)
- MAP4K3 (mitogen-activated protein kinase kinase kinase kinase 3)
- MAPK4 (mitogen-activated protein kinase 4)
- MXD1 (MAX dimerization protein 1)
- MYCN (v-myc avian myelocytomatosis viral oncogene neuroblastoma derived homolog)
- NGF (nerve growth factor)
- NR6A1 (nuclear receptor subfamily 6 group A member 1)
- ONECUT1 (one cut homeobox 1)
- ONECUT2 (one cut homeobox 2)
- ONECUT3 (one cut homeobox 3)
- PARD6B (par-6 family cell polarity regulator beta)
- PBX3 (PBX homeobox 3)
- PBX4 (PBX homeobox 4)
- PCGF3 (polycomb group ring finger 3)
- POTEE
- POTEG
- POTEM
- POU2F1 (POU class 2 homeobox 1)
- PPARGC1B (PPARG coactivator 1 beta)
- PPP2R2A (protein phosphatase 2 regulatory subunit Balpha)
- PRKAR2A (protein kinase cAMP-dependent type II regulatory subunit alpha)
- RBMS1 (RNA binding motif single stranded interacting protein 1)
- RCN1 (reticulocalbin 1)
- RDX (radixin)
- RNFT1 (ring finger protein, transmembrane 1)
- SALL4 (spalt like transcription factor 4)
- SKIL (SKI like proto-oncogene)
- SLC30A1 (solute carrier family 30 member 1)
- SLC6A1 (solute carrier family 6 member 1)
- SMARCAD1 (SWI/SNF-related, matrix-associated actin-dependent regulator of chromatin, subfamily a, containing DEAD/H box 1)
- STARD13 (StAR related lipid transfer domain containing 13)
- STK40 (serine/threonine kinase 40)
- SYNCRIP (synaptotagmin binding cytoplasmic RNA interacting protein)
- TET3 (tet methylcytosine dioxygenase 3)
- TGDS (TDP-glucose 4,6-dehydratase)
- TGFBR1 (transforming growth factor beta receptor 1)
- TMEM65 (transmembrane protein 65)
- TRIM71 (tripartite motif containing 71)
- UHRF2 (ubiquitin like with PHD and ring finger domains 2)
- USP38 (ubiquitin specific peptidase 38)
- USP44 (ubiquitin specific peptidase 44)
- VGLL3 (vestigial like family member 3)
- VSTM5 (V-set and transmembrane domain containing 5)
- WNT9B (Wnt family member 9B)
- XKR4 (XK related 4)
- YOD1 (YOD1 deubiquitinase)
- ZBTB32 (zinc finger and BTB domain containing 32)
- ZC3H3 (zinc finger CCCH-type containing 3)
- ZSWIM7 (zinc finger SWIM-type containing 7)

Score from -0.4 to -0.2 (147):
ABCC5, ABHD17C, ACVR1B, ACVR2B, ADAMTS1, ADAMTS5, ADIPOR2, AFF2, AGO1, ANKRD46, ANKRD52, AQP4, AREL1, ARHGEF7, ARID3A, ARRDC4, ASAP1, ATP2A1, ATP2B4, BRWD3, BSN, BTBD3, BTBD9, BTG2, BZW2,
CCDC144A, CCND1, CDH3, CDY2A, CELF1, CERT1, CHSY3, COL15A1, COL24A1, COL27A1, COL4A1, COL4A5, COL5A2, DCUN1D3, DLC1, EEA1, EPHA4, ETV3, FAM135A, FBXO32, FNDC3A, GALNT1, GALNT2, GATM, GNAL,
GOPC, GPCPD1, GRAMD1B, GRIK2, HAS2, HECTD2, HIC2, HIPK2, HSPE1-MOB4, INPP5A, INSR, IRS2, ITSN1, KCNC1, KCNQ4, KDM3A, KLF9, KLHL9, LUC7L3, MAP3K1, MBTD1, MEGF11, MEIS1, MGA, MGAT4A,
MOB4, MYRIP, NEFM, NEXMIF, NFXL1, NID2, NOL4L, NOS1, NOVA1, NPEPL1, NRP2, OSBPL3, OTOF, PAPPA, PAX3, PBX1, PCDH20, PDHB, PDSS1, PIAS4, PKN2, POGZ, POU6F2, PPP3CA, PPTC7,
PRDM1, PRDM5, PTPRD, RADIL, RALGPS1, RBFOX1, RBFOX2, RFX6, RGS17, RICTOR, RNF165, RNF38, RNF44, RUNX1T1, SALL3, SCYL3, SECISBP2L, SENP5, SH3RF3, SKIDA1, SLC30A4, SLC4A4, SLC6A5, SRGAP3, STOX2,
STRBP, STXBP5, SULF1, SULF2, SYT1, SYT2, TET2, TGFBR3, THOC2, TRIB1, TSPAN17, UGCG, USP6, UTRN, VASH2, VAV3, WAPL, WASL, XYLT1, YPEL2, ZBTB10, ZPLD1

Score weaker than -0.2, or not scored (114):
ABL2, ACVR2A, AGAP1, AGO3, AIFM1, ARL5A, ARMC8, ATAD2B, BBX, BTF3L4, C16orf52, CALM1, CCND2, CCNY, CDYL, CECR2, CEP85L, CFL2, CHD4, CHD7, CHD9, CLASP2, CNOT2, CNOT6L, COL11A1,
COL3A1, CRISPLD1, CRTAP, CTDSPL2, DAB1, DDX19, DDX19A, DICER1, DMD, DST, DUSP1, DYRK1A, DYRK2, EIF5B, EPHA3, FAM155A, FARP1, FASTK, FNDC3B, FNIP2, FOXP1, FRMD4B, FRMD5, GAN, GDF6,
GHR, GJA3, GOLT1B, GPC4, HAND2, HCFC2, HOXA9, IGDCC3, IKZF2, INO80D, KATNBL1, KCNC2, KPNA4, LCORL, LEPROTL1, LGR4, LONRF3, LPGAT1, MAP4K4, MAPK8, MEF2C, MEIS2, MLLT10, MON2, MSI2,
NAA30, NCOR1, NKD1, NLK, P4HA2, PKIA, PPARGC1A, PRPF38B, PRSS21, RAB11FIP4, RAB8B, RDH10, RP1-170O19.20, RRAGD, SEC14L1, SLCO5A1, SNX16, SOX6, SPIRE1, SREK1, SSH1, STK24, TASOR, TENM2, THBS1,
TMED5, TNIK, TRIB2, TSC22D2, TXLNG, ULK2, USP47, VSNL1, WDR37, YAF2, YTHDF3, ZNF462, ZNF516, ZNF644

microRNA family: let-7-5p (seed GAGGUAG)
Members: gga-let-7a-5p UGAGGUAGUAGGUUGUAUAGUU; gga-let-7b UGAGGUAGUAGGUUGUGUGGUU; gga-let-7c-5p UGAGGUAGUAGGUUGUAUGGUU; gga-let-7d AGAGGUAGUGGGUUGCAUAGU; gga-let-7f-5p UGAGGUAGUAGAUUGUAUAGUU; gga-let-7g-5p UGAGGUAGUAGUUUGUACAGU; gga-let-7i UGAGGUAGUAGUUUGUGCUGU; gga-let-7j-5p UGAGGUAGUAGGUUGUAUAGUU; gga-let-7k-5p UGAGGUAGUAGAUUGAAUAGUU
